# Valine, leucine and isoleucine degradation - Streptomyces fungicidicus
KEGG pathway sfug00280
Organism: Streptomyces fungicidicus (Prokaryotes > Bacteria > Actinomycetota > Streptomyces)
Derived from the reference map by orthology, which does not show that the pathway is active here.
Class: Metabolism > Amino acid metabolism

## Leucine degradation, leucine => acetoacetate + acetyl-CoA (module M00036, partly present)
Step 1: L-Leucine <=> 4-Methyl-2-oxopentanoate. L-Leucine + 2-Oxoglutarate <=> 4-Methyl-2-oxopentanoate + L-Glutamate (R01090, EC 2.6.1.42). Catalysed by branched-chain amino acid aminotransferase: CNQ36_06260, CNQ36_27835.
Step 2: 4-Methyl-2-oxopentanoate + Enzyme N6-(lipoyl)lysine => [Dihydrolipoyllysine-residue (2-methylpropanoyl)transferase] S-(3-methylbutanoyl)dihydrolipoyllysine. 4-Methyl-2-oxopentanoate + Thiamin diphosphate <=> 3-Methyl-1-hydroxybutyl-ThPP + CO2 (R07601, EC 1.2.4.4). Catalysed by 2-oxoisovalerate dehydrogenase E1 component subunit alpha: pdhA (CNQ36_17795), pdhA (CNQ36_17860); 2-oxoisovalerate dehydrogenase E1 component subunit beta: CNQ36_17800, CNQ36_17865. Then: 3-Methyl-1-hydroxybutyl-ThPP + Enzyme N6-(lipoyl)lysine <=> [Dihydrolipoyllysine-residue (2-methylpropanoyl)transferase] S-(3-methylbutanoyl)dihydrolipoyllysine + Thiamin diphosphate (R07602, EC 1.2.4.4). Catalysed by 2-oxoisovalerate dehydrogenase E1 component subunit alpha: pdhA; 2-oxoisovalerate dehydrogenase E1 component subunit beta: CNQ36_17800, CNQ36_17865.
Step 3: [Dihydrolipoyllysine-residue (2-methylpropanoyl)transferase] S-(3-methylbutanoyl)dihydrolipoyllysine => 3-Methylbutanoyl-CoA + Enzyme N6-(dihydrolipoyl)lysine. 3-Methylbutanoyl-CoA + Enzyme N6-(dihydrolipoyl)lysine <=> CoA + [Dihydrolipoyllysine-residue (2-methylpropanoyl)transferase] S-(3-methylbutanoyl)dihydrolipoyllysine (R04097, EC 2.3.1.168). Catalysed by 2-oxoisovalerate dehydrogenase E2 component (dihydrolipoyl transacylase): CNQ36_17805, CNQ36_17870.
Step 4: Enzyme N6-(dihydrolipoyl)lysine => Enzyme N6-(lipoyl)lysine. Enzyme N6-(dihydrolipoyl)lysine + NAD+ <=> Enzyme N6-(lipoyl)lysine + NADH + H+ (R07618, EC 1.8.1.4). Catalysed by dihydrolipoyl dehydrogenase: lpdA (CNQ36_09725).
Step 5: From the product of step 3: 3-Methylbutanoyl-CoA => 3-Methylcrotonyl-CoA. 3-Methylbutanoyl-CoA + FAD <=> 3-Methylcrotonyl-CoA + FADH2 (R04095, EC 1.3.8.7). Catalysed by acyl-CoA dehydrogenase: CNQ36_07145, CNQ36_25200.
Step 6: 3-Methylcrotonyl-CoA => 3-Methylglutaconyl-CoA. ATP + 3-Methylcrotonyl-CoA + HCO3- <=> ADP + Orthophosphate + 3-Methylglutaconyl-CoA (R04138, EC 6.4.1.4). Catalysed by 3-methylcrotonyl-CoA carboxylase alpha subunit: CNQ36_12610; 3-methylcrotonyl-CoA carboxylase beta subunit: CNQ36_12605.
Step 7: 3-Methylglutaconyl-CoA <=> (S)-3-Hydroxy-3-methylglutaryl-CoA. Reaction R02085. No gene is listed for this step.
Step 8: (S)-3-Hydroxy-3-methylglutaryl-CoA => Acetoacetate. (S)-3-Hydroxy-3-methylglutaryl-CoA <=> Acetyl-CoA + Acetoacetate (R01360, EC 4.1.3.4). Catalysed by hydroxymethylglutaryl-CoA lyase: CNQ36_12615.

## Propanoyl-CoA metabolism, propanoyl-CoA => succinyl-CoA (module M00741, partly present)
Step 1: Propanoyl-CoA => (S)-Methylmalonyl-CoA. ATP + Propanoyl-CoA + HCO3- <=> ADP + Orthophosphate + (S)-Methylmalonyl-CoA (R01859, EC 6.4.1.3). Catalysed by acetyl-CoA/propionyl-CoA/long-chain acyl-CoA carboxylase, biotin carboxylase, biotin carboxyl carrier protein: CNQ36_22195; propionyl-CoA/long-chain acyl-CoA carboxylase carboxyl transferase subunit: CNQ36_22220; acyl-CoA carboxylase epsilon subunit: CNQ36_22215.
Step 2: (S)-Methylmalonyl-CoA <=> (R)-Methylmalonyl-CoA. (R)-Methylmalonyl-CoA <=> (S)-Methylmalonyl-CoA (R02765, EC 5.1.99.1). Catalysed by methylmalonyl-CoA/ethylmalonyl-CoA epimerase: mce (CNQ36_24600).
Step 3: (R)-Methylmalonyl-CoA <=> Succinyl-CoA (R00833, EC 5.4.99.2). Catalysed by methylmalonyl-CoA mutase, N-terminal domain: CNQ36_21950.

## Further reactions
3-Methyl-2-oxobutanoic acid + Thiamin diphosphate => 2-Methyl-1-hydroxypropyl-ThPP. 3-Methyl-2-oxobutanoic acid + Thiamin diphosphate <=> 2-Methyl-1-hydroxypropyl-ThPP + CO2 (R07599, EC 1.2.4.4). Catalysed by 2-oxoisovalerate dehydrogenase E1 component subunit alpha: pdhA; 2-oxoisovalerate dehydrogenase E1 component subunit beta: CNQ36_17800, CNQ36_17865.
2-Methyl-1-hydroxypropyl-ThPP + Enzyme N6-(lipoyl)lysine <=> [Dihydrolipoyllysine-residue (2-methylpropanoyl)transferase] S-(2-methylpropanoyl)dihydrolipoyllysine + Thiamin diphosphate (R07600, EC 1.2.4.4). Catalysed by 2-oxoisovalerate dehydrogenase E1 component subunit alpha: pdhA; 2-oxoisovalerate dehydrogenase E1 component subunit beta: CNQ36_17800, CNQ36_17865.
(S)-3-Methyl-2-oxopentanoic acid + Thiamin diphosphate => 2-Methyl-1-hydroxybutyl-ThPP. (S)-3-Methyl-2-oxopentanoic acid + Thiamin diphosphate <=> 2-Methyl-1-hydroxybutyl-ThPP + CO2 (R07603, EC 1.2.4.4). Catalysed by 2-oxoisovalerate dehydrogenase E1 component subunit alpha: pdhA; 2-oxoisovalerate dehydrogenase E1 component subunit beta: CNQ36_17800, CNQ36_17865.
Enzyme N6-(lipoyl)lysine + 2-Methyl-1-hydroxybutyl-ThPP => [Dihydrolipoyllysine-residue (2-methylpropanoyl)transferase] S-(2-methylbutanoyl)dihydrolipoyllysine + Thiamin diphosphate. 2-Methyl-1-hydroxybutyl-ThPP + Enzyme N6-(lipoyl)lysine <=> [Dihydrolipoyllysine-residue (2-methylpropanoyl)transferase] S-(2-methylbutanoyl)dihydrolipoyllysine + Thiamin diphosphate (R07604, EC 1.2.4.4). Catalysed by 2-oxoisovalerate dehydrogenase E1 component subunit alpha: pdhA; 2-oxoisovalerate dehydrogenase E1 component subunit beta: CNQ36_17800, CNQ36_17865.
[Dihydrolipoyllysine-residue (2-methylpropanoyl)transferase] S-(2-methylbutanoyl)dihydrolipoyllysine => (S)-2-Methylbutanoyl-CoA + Enzyme N6-(dihydrolipoyl)lysine. (S)-2-Methylbutanoyl-CoA + Enzyme N6-(dihydrolipoyl)lysine <=> CoA + [Dihydrolipoyllysine-residue (2-methylpropanoyl)transferase] S-(2-methylbutanoyl)dihydrolipoyllysine (R03174, EC 2.3.1.168). Catalysed by 2-oxoisovalerate dehydrogenase E2 component (dihydrolipoyl transacylase): CNQ36_17805, CNQ36_17870.
(S)-2-Methylbutanoyl-CoA => 2-Methylbut-2-enoyl-CoA. (S)-2-Methylbutanoyl-CoA + Acceptor <=> 2-Methylbut-2-enoyl-CoA + Reduced acceptor (R03172, EC 1.3.8.1, 1.3.8.5, 1.3.8.7). Catalysed by butyryl-CoA dehydrogenase: CNQ36_07195; acyl-CoA dehydrogenase: CNQ36_07145, CNQ36_25200; short-chain 2-methylacyl-CoA dehydrogenase: CNQ36_12620.
2-Methylbut-2-enoyl-CoA => (2S,3S)-3-Hydroxy-2-methylbutanoyl-CoA. (2S,3S)-3-Hydroxy-2-methylbutanoyl-CoA <=> 2-Methylbut-2-enoyl-CoA + H2O (R04204, EC 4.2.1.17). Catalysed by enoyl-CoA hydratase: CNQ36_24895; 3-hydroxyacyl-CoA dehydrogenase / enoyl-CoA hydratase / 3-hydroxybutyryl-CoA epimerase: CNQ36_30880, CNQ36_01145.
(2S,3S)-3-Hydroxy-2-methylbutanoyl-CoA <=> 2-Methylacetoacetyl-CoA. (2S,3S)-3-Hydroxy-2-methylbutanoyl-CoA + NAD+ <=> 2-Methylacetoacetyl-CoA + NADH + H+ (R04203, EC 1.1.1.35). Catalysed by 3-hydroxyacyl-CoA dehydrogenase / enoyl-CoA hydratase / 3-hydroxybutyryl-CoA epimerase: CNQ36_30880, CNQ36_01145.
2-Methylacetoacetyl-CoA => Propanoyl-CoA + Acetyl-CoA. Propanoyl-CoA + Acetyl-CoA <=> CoA + 2-Methylacetoacetyl-CoA (R00927, EC 2.3.1.16). Catalysed by acetyl-CoA acyltransferase: CNQ36_25505.
Acetyl-CoA <=> Acetoacetyl-CoA. 2 Acetyl-CoA <=> CoA + Acetoacetyl-CoA (R00238, EC 2.3.1.16, 2.3.1.9). Catalysed by acetyl-CoA C-acetyltransferase: CNQ36_30875, CNQ36_01150, CNQ36_14075, CNQ36_20225, CNQ36_24605, CNQ36_29535; acetyl-CoA acyltransferase: CNQ36_25505.
[Dihydrolipoyllysine-residue (2-methylpropanoyl)transferase] S-(2-methylpropanoyl)dihydrolipoyllysine => 2-Methylpropanoyl-CoA + Enzyme N6-(dihydrolipoyl)lysine. 2-Methylpropanoyl-CoA + Enzyme N6-(dihydrolipoyl)lysine <=> CoA + [Dihydrolipoyllysine-residue (2-methylpropanoyl)transferase] S-(2-methylpropanoyl)dihydrolipoyllysine (R02662, EC 2.3.1.168). Catalysed by 2-oxoisovalerate dehydrogenase E2 component (dihydrolipoyl transacylase): CNQ36_17805, CNQ36_17870.
2-Methylpropanoyl-CoA => 2-Methylprop-2-enoyl-CoA. 2-Methylpropanoyl-CoA + Acceptor <=> 2-Methylprop-2-enoyl-CoA + Reduced acceptor (R02661, EC 1.3.8.1, 1.3.8.5, 1.3.8.7). Catalysed by butyryl-CoA dehydrogenase: CNQ36_07195; acyl-CoA dehydrogenase: CNQ36_07145, CNQ36_25200; short-chain 2-methylacyl-CoA dehydrogenase: CNQ36_12620.
2-Methylprop-2-enoyl-CoA => (S)-3-Hydroxyisobutyryl-CoA. 2-Methylprop-2-enoyl-CoA + H2O <=> (S)-3-Hydroxyisobutyryl-CoA (R04224, EC 4.2.1.17). Catalysed by enoyl-CoA hydratase: CNQ36_24895; 3-hydroxyacyl-CoA dehydrogenase / enoyl-CoA hydratase / 3-hydroxybutyryl-CoA epimerase: CNQ36_30880, CNQ36_01145.
(S)-3-Hydroxyisobutyrate <=> (S)-Methylmalonate semialdehyde. (S)-3-Hydroxyisobutyrate + NAD+ <=> (S)-Methylmalonate semialdehyde + NADH + H+ (R05066, EC 1.1.1.31). Catalysed by 3-hydroxyisobutyrate dehydrogenase: CNQ36_04100.
(S)-Methylmalonate semialdehyde => Methylmalonate. (S)-Methylmalonate semialdehyde + NAD+ + H2O <=> Methylmalonate + NADH + H+ (R03869, EC 1.2.1.3). Catalysed by aldehyde dehydrogenase (NAD+): CNQ36_07215, CNQ36_19360, CNQ36_22155.
Methylmalonate => (R)-Methylmalonyl-CoA. Methylmalonate + CoA + ATP <=> (R)-Methylmalonyl-CoA + AMP + Diphosphate (R03383, EC 6.2.1.-). Catalysed by malonyl-CoA/methylmalonyl-CoA synthetase: CNQ36_11160.
3-Methylcrotonyl-CoA <=> 3-Hydroxyisovaleryl-CoA. 3-Hydroxyisovaleryl-CoA <=> 3-Methylcrotonyl-CoA + H2O (R04137, EC 4.2.1.17). Catalysed by enoyl-CoA hydratase: CNQ36_24895; 3-hydroxyacyl-CoA dehydrogenase / enoyl-CoA hydratase / 3-hydroxybutyryl-CoA epimerase: CNQ36_30880, CNQ36_01145.
Acetoacetate <=> Acetoacetyl-CoA. Succinyl-CoA + Acetoacetate <=> Succinate + Acetoacetyl-CoA (R00410, EC 2.8.3.5). Catalysed by 3-oxoacid CoA-transferase subunit A: CNQ36_30750, CNQ36_01230; 3-oxoacid CoA-transferase subunit B: CNQ36_30745, CNQ36_01225.
Acetoacetate => Acetoacetyl-CoA. ATP + Acetoacetate + CoA <=> AMP + Diphosphate + Acetoacetyl-CoA (R01357, EC 6.2.1.16). Catalysed by acetoacetyl-CoA synthetase: CNQ36_05525.
L-Valine <=> 3-Methyl-2-oxobutanoic acid. L-Valine + 2-Oxoglutarate <=> 3-Methyl-2-oxobutanoic acid + L-Glutamate (R01214, EC 2.6.1.42). Catalysed by branched-chain amino acid aminotransferase: CNQ36_06260, CNQ36_27835.
L-Valine <=> 3-Methyl-2-oxobutanoic acid. L-Valine + H2O + NAD+ <=> 3-Methyl-2-oxobutanoic acid + Ammonia + NADH + H+ (R01434, EC 1.4.1.23). Catalysed by valine dehydrogenase (NAD+): CNQ36_16490.
2-Methyl-3-oxopropanoate => Propanoyl-CoA. 2-Methyl-3-oxopropanoate + CoA + NAD+ <=> Propanoyl-CoA + CO2 + NADH + H+ (R00922, EC 1.2.1.27). Catalysed by malonate-semialdehyde dehydrogenase (acetylating) / methylmalonate-semialdehyde dehydrogenase: mmsA (CNQ36_12380).
L-Isoleucine <=> (S)-3-Methyl-2-oxopentanoic acid. L-Isoleucine + 2-Oxoglutarate <=> (S)-3-Methyl-2-oxopentanoic acid + L-Glutamate (R02199, EC 2.6.1.42). Catalysed by branched-chain amino acid aminotransferase: CNQ36_06260, CNQ36_27835.
L-3-Aminoisobutanoate <=> (S)-Methylmalonate semialdehyde. L-3-Aminoisobutanoate + 2-Oxoglutarate <=> (S)-Methylmalonate semialdehyde + L-Glutamate (R04188, EC 2.6.1.22). Catalysed by 4-aminobutyrate aminotransferase / (S)-3-amino-2-methylpropionate transaminase / 5-aminovalerate transaminase: gabT (CNQ36_28405).

## Compounds on the reference map, across all species
Acetyl-CoA; Thiamin diphosphate; Succinyl-CoA; Propanoyl-CoA; L-Leucine; 3-Methyl-2-oxobutanoic acid; Acetoacetate; L-Valine; 4-Methyl-2-oxopentanoate; Acetoacetyl-CoA; 2-Methyl-3-oxopropanoate; (S)-3-Hydroxy-3-methylglutaryl-CoA; L-Isoleucine; 2-Methylpropanoyl-CoA; (S)-3-Methyl-2-oxopentanoic acid; (S)-Methylmalonyl-CoA; (R)-3-Amino-2-methylpropanoate; (R)-Methylmalonyl-CoA; Methylmalonate; 3-Methylbutanoyl-CoA; 3-Methylcrotonyl-CoA; 3-Methylglutaconyl-CoA; L-3-Aminoisobutanoate; 2-Methylacetoacetyl-CoA; 2-Methylbut-2-enoyl-CoA; 2-Methylprop-2-enoyl-CoA; (2S,3S)-3-Hydroxy-2-methylbutanoyl-CoA; Branched chain fatty acid; 3-Hydroxyisovaleryl-CoA; (S)-3-Hydroxyisobutyryl-CoA; (S)-3-Hydroxyisobutyrate; (S)-Methylmalonate semialdehyde; Enzyme N6-(lipoyl)lysine; Enzyme N6-(dihydrolipoyl)lysine; 3-Methyl-1-hydroxybutyl-ThPP; [Dihydrolipoyllysine-residue (2-methylpropanoyl)transferase] S-(3-methylbutanoyl)dihydrolipoyllysine; 2-Methyl-1-hydroxypropyl-ThPP; [Dihydrolipoyllysine-residue (2-methylpropanoyl)transferase] S-(2-methylpropanoyl)dihydrolipoyllysine; 2-Methyl-1-hydroxybutyl-ThPP; [Dihydrolipoyllysine-residue (2-methylpropanoyl)transferase] S-(2-methylbutanoyl)dihydrolipoyllysine; (S)-2-Methylbutanoyl-CoA; 3-Hydroxyisovalerate

## Related pathways
Citrate cycle (TCA cycle); Pyrimidine metabolism; Valine, leucine and isoleucine biosynthesis; Propanoate metabolism; Terpenoid backbone biosynthesis
